Phosphatidylglycerol biosynthesis in Neolamprologus brichardi

Class: Phospholipid metabolism. Proteins placed by automatic annotation (unreviewed entries).

Sub-pathway: phosphatidylglycerol from CDP-diacylglycerol
Step 1 of 2: CDP-diacylglycerol--glycerol-3-phosphate 1-phosphatidyltransferase (EC 2.7.8.5). Genes: ENSNBRG00000008154.1 (A0A3Q4GTR2)
  a CDP-1,2-diacyl-sn-glycerol + sn-glycerol 3-phosphate = a 1,2-diacyl-sn-glycero-3-phospho-(1'-sn-glycero-3'-phosphate) + CMP + H(+) [RHEA:12593]
